Phospholipid metabolism in Mitsuokella jalaludinii

Class: Lipid metabolism. Proteins placed by automatic annotation (unreviewed entries).

Member: acyl phosphate:glycerol-3-phosphate acyltransferase (EC 2.3.1.275). Genes: plsY (ERS852385_01753, A0A174B167)
  an acyl phosphate + sn-glycerol 3-phosphate = a 1-acyl-sn-glycero-3-phosphate + phosphate [RHEA:34075]
Member: phosphate acyltransferase (EC 2.3.1.274). Genes: plsX (ERS852385_01260, A0A173ZHV0)
  a fatty acyl-[ACP] + phosphate = an acyl phosphate + holo-[ACP] [RHEA:42292]
